Organism: Musa acuminata
Source: MapMan bin assignment (PLAZA 5.0)

Genes assigned to this bin (1):
- Ma03_g11000

MapMan bin: Protein biosynthesis > organelle machinery > plastidial ribosome > plastidial ribosome-associated proteins > ribosome biogenesis factor (RBF1)
Identifier: 17.7.2.3.6
Parent bin: Protein biosynthesis > organelle machinery > plastidial ribosome > plastidial ribosome-associated proteins
